Pathway: alpha-Linolenic acid metabolism - Populus nigra (Lombardy poplar)
KEGG pathway pnz00592
Organism: Populus nigra (Lombardy poplar) (Eukaryotes > Plants > Eudicots > Willow family)
The steps and any description are KEGG's general ones. This genome's genes are matched to them by orthology.
Class: Metabolism > Lipid metabolism

[Jasmonic acid biosynthesis (module M00113, complete in this genome)]
1) (9Z,12Z,15Z)-Octadecatrienoic acid => 13(S)-HPOT. (9Z,12Z,15Z)-Octadecatrienoic acid + Oxygen <=> 13(S)-HPOT (R07869, EC 1.13.11.12). Catalysed by lipoxygenase: 133671132, 133672716, 133680374, 133682403, 133683014, 133684340, 133696753, 133700383, 133700391, 133705630.
2) 13(S)-HPOT => (9Z,15Z)-(13S)-12,13-Epoxyoctadeca-9,11,15-trienoic acid. 13(S)-HPOT <=> (9Z,15Z)-(13S)-12,13-Epoxyoctadeca-9,11,15-trienoic acid + H2O (R07863, EC 4.2.1.92). Catalysed by hydroperoxide dehydratase: 133680456, 133681701, 133692644, 133698406, 133698870.
3) (9Z,15Z)-(13S)-12,13-Epoxyoctadeca-9,11,15-trienoic acid <=> (9S,13S,15Z)-12-Oxophyto-10,15-dienoate (R03402, EC 5.3.99.6). Catalysed by allene oxide cyclase: 133698291, 133705504.
4) (9S,13S,15Z)-12-Oxophyto-10,15-dienoate => (9S,13S,15Z)-12-Oxo-10,11-dihydrophyto-15-enoate. (9S,13S,15Z)-12-Oxo-10,11-dihydrophyto-15-enoate + NADP+ <=> (9S,13S,15Z)-12-Oxophyto-10,15-dienoate + NADPH + H+ (R03401, EC 1.3.1.42). Catalysed by 12-oxophytodienoic acid reductase: 133669167, 133669413, 133669628, 133673684, 133689923, 133701084.
5) (9S,13S,15Z)-12-Oxo-10,11-dihydrophyto-15-enoate => OPC8-CoA. ATP + (9S,13S,15Z)-12-Oxo-10,11-dihydrophyto-15-enoate + CoA <=> AMP + Diphosphate + OPC8-CoA (R07887, EC 6.2.1.-). Catalysed by OPC-8:0 CoA ligase 1: 133693138.
6) OPC8-CoA => trans-2-Enoyl-OPC8-CoA. OPC8-CoA + FAD <=> trans-2-Enoyl-OPC8-CoA + FADH2 (R07888, EC 1.3.3.6). Catalysed by acyl-CoA oxidase: 133667844, 133669929, 133673419, 133673534, 133677728, 133689756, 133694807, 133701873.
7) trans-2-Enoyl-OPC8-CoA => 3-Oxo-OPC8-CoA. 3-Hydroxy-OPC8-CoA <=> trans-2-Enoyl-OPC8-CoA + H2O (R07889, EC 4.2.1.17). Catalysed by enoyl-CoA hydratase/3-hydroxyacyl-CoA dehydrogenase: 133674342, 133682850, 133697181. Alternatively: 3-Hydroxy-OPC8-CoA + NAD+ <=> 3-Oxo-OPC8-CoA + NADH + H+ (R07890, EC 1.1.1.211, 1.1.1.35). Catalysed by enoyl-CoA hydratase/3-hydroxyacyl-CoA dehydrogenase: 133674342, 133682850, 133697181.
8) 3-Oxo-OPC8-CoA => OPC6-CoA. OPC6-CoA + Acetyl-CoA <=> CoA + 3-Oxo-OPC8-CoA (R07891, EC 2.3.1.16). Catalysed by acetyl-CoA acyltransferase 1: 133680866, 133692535, 133692559, 133701467.
9) OPC6-CoA => trans-2-Enoyl-OPC6-CoA. OPC6-CoA + FAD <=> trans-2-Enoyl-OPC6-CoA + FADH2 (R07892, EC 1.3.3.6). Catalysed by acyl-CoA oxidase: 133667844, 133669929, 133673419, 133673534, 133677728, 133689756, 133694807, 133701873.
10) trans-2-Enoyl-OPC6-CoA => 3-Oxo-OPC6-CoA. 3-Hydroxy-OPC6-CoA <=> trans-2-Enoyl-OPC6-CoA + H2O (R07893, EC 4.2.1.17). Catalysed by enoyl-CoA hydratase/3-hydroxyacyl-CoA dehydrogenase: 133674342, 133682850, 133697181. Alternatively: 3-Hydroxy-OPC6-CoA + NAD+ <=> 3-Oxo-OPC6-CoA + NADH + H+ (R07894, EC 1.1.1.211, 1.1.1.35). Catalysed by enoyl-CoA hydratase/3-hydroxyacyl-CoA dehydrogenase: 133674342, 133682850, 133697181.
11) 3-Oxo-OPC6-CoA => OPC4-CoA. OPC4-CoA + Acetyl-CoA <=> CoA + 3-Oxo-OPC6-CoA (R07895, EC 2.3.1.16). Catalysed by acetyl-CoA acyltransferase 1: 133680866, 133692535, 133692559, 133701467.
12) OPC4-CoA => trans-2-Enoyl-OPC4-CoA. OPC4-CoA + FAD <=> trans-2-Enoyl-OPC4-CoA + FADH2 (R07896, EC 1.3.3.6). Catalysed by acyl-CoA oxidase: 133667844, 133669929, 133673419, 133673534, 133677728, 133689756, 133694807, 133701873.
13) trans-2-Enoyl-OPC4-CoA => 3-Oxo-OPC4-CoA. 3-Hydroxy-OPC4-CoA <=> trans-2-Enoyl-OPC4-CoA + H2O (R07897, EC 4.2.1.17). Catalysed by enoyl-CoA hydratase/3-hydroxyacyl-CoA dehydrogenase: 133674342, 133682850, 133697181. Alternatively: 3-Hydroxy-OPC4-CoA + NAD+ <=> 3-Oxo-OPC4-CoA + NADH + H+ (R07898, EC 1.1.1.211, 1.1.1.35). Catalysed by enoyl-CoA hydratase/3-hydroxyacyl-CoA dehydrogenase: 133674342, 133682850, 133697181.
14) 3-Oxo-OPC4-CoA => (+)-7-Isojasmonic acid CoA. (+)-7-Isojasmonic acid CoA + Acetyl-CoA <=> CoA + 3-Oxo-OPC4-CoA (R07899, EC 2.3.1.16). Catalysed by acetyl-CoA acyltransferase 1: 133680866, 133692535, 133692559, 133701467.
15) (+)-7-Isojasmonic acid CoA => (+)-7-Isojasmonic acid. Reaction R07902. No gene is listed for this step.

[Further reactions]
(9Z,12Z,15Z)-Octadecatrienoic acid => 9(S)-HPOT. (9Z,12Z,15Z)-Octadecatrienoic acid + Oxygen <=> 9(S)-HPOT (R07864, EC 1.13.11.12). Catalysed by lipoxygenase: 133671132, 133672716, 133680374, 133682403, 133683014, 133684340, 133696753, 133700383, 133700391, 133705630.
9(S)-HPOT => 9,10-EOT. 9(S)-HPOT <=> 9,10-EOT + H2O (R07865, EC 4.2.1.92). Catalysed by hydroperoxide dehydratase: 133680456, 133681701, 133692644, 133698406, 133698870.
9(S)-HPOT => 3,6-Nonadienal + 9-Oxononanoic acid. 9(S)-HPOT <=> 9-Oxononanoic acid + 3,6-Nonadienal (R07868). Catalysed by hydroperoxide lyase: 133682646.
(9Z,12Z,15Z)-Octadecatrienoic acid => 2(R)-HPOT. (9Z,12Z,15Z)-Octadecatrienoic acid + Oxygen <=> 2(R)-HPOT (R12775, EC 1.13.11.92). Catalysed by fatty acid alpha-dioxygenase: 133677811, 133704350.
13(S)-HPOT => 3-Hexenal + 12-Oxo-9(Z)-dodecenoic acid. 13(S)-HPOT <=> 12-Oxo-9(Z)-dodecenoic acid + 3-Hexenal (R07870). Catalysed by hydroperoxide lyase: 133682646.
3-Hexenal => 3-Hexenol. 3-Hexenal + NADH + H+ <=> 3-Hexenol + NAD+ (R10783, EC 1.1.1.1). Catalysed by alcohol dehydrogenase class-P: 133672949, 133672986, 133672987, 133692200, 133693896, 133694662, 133694663, 133695325, 133698522, 133703726, 133703949.
9-Hydroxy-12-oxo-10(E),15(Z)-octadecadienoic acid => 9-Hydroxy-12-oxo-15(Z)-octadecenoic acid. 9-Hydroxy-12-oxo-10(E),15(Z)-octadecadienoic acid + NADPH + H+ <=> 9-Hydroxy-12-oxo-15(Z)-octadecenoic acid + NADP+ (R12141, EC 1.3.1.-). Catalysed by chloroplastic oxoene reductase: 133680972.
(-)-Jasmonic acid => Methyl jasmonate. S-Adenosyl-L-methionine + (-)-Jasmonic acid <=> S-Adenosyl-L-homocysteine + Methyl jasmonate (R05759, EC 2.1.1.141). Catalysed by jasmonate O-methyltransferase: 133695206, 133695451.
Phosphatidylcholine => (9Z,12Z,15Z)-Octadecatrienoic acid. Phosphatidylcholine + H2O <=> 1-Acyl-sn-glycero-3-phosphocholine + (9Z,12Z,15Z)-Octadecatrienoic acid (R07859, EC 3.1.1.4). Catalysed by secretory phospholipase A2: 133673963, 133690061; TAG lipase / steryl ester hydrolase / phospholipase A2 / LPA acyltransferase: 133677681, 133689382.
Phosphatidylcholine => (9Z,12Z,15Z)-Octadecatrienoic acid. Phosphatidylcholine + H2O <=> 2-Acyl-sn-glycero-3-phosphocholine + (9Z,12Z,15Z)-Octadecatrienoic acid (R07860, EC 3.1.1.32). Catalysed by phospholipase A1: 133681586, 133682286, 133691869; phospholipase A1: 133676103, 133678887, 133705203.

[Modules complete in this genome]
Jasmonic acid biosynthesis (M00113)
